Lipid IV(A) biosynthesis in Novipirellula aureliae

Class: Glycolipid biosynthesis. Proteins placed by automatic annotation (unreviewed entries).

Sub-pathway: lipid IV(A) from (3R)-3-hydroxytetradecanoyl-[acyl-carrier-protein] and UDP-N-acetyl-alpha-D-glucosamine
Step 2 of 6: UDP-3-O-acyl-N-acetylglucosamine deacetylase (EC 3.5.1.108). Genes: lpxC (Q31b_02980, A0A5C6EB19)
  a UDP-3-O-[(3R)-3-hydroxyacyl]-N-acetyl-alpha-D-glucosamine + H2O = a UDP-3-O-[(3R)-3-hydroxyacyl]-alpha-D-glucosamine + acetate [RHEA:67816]
Step 6 of 6: tetraacyldisaccharide 4'-kinase (EC 2.7.1.130). Genes: lpxK (Q31b_21880, A0A5C6E2L4)
  a lipid A disaccharide + ATP = a lipid IVA + ADP + H(+) [RHEA:67840]
